oleate biosynthesis I (plants)

Organism: Cicer arietinum ICC4958
Source: Carietinum_icc4958Cyc enzyme list, placed on PMN pathways by enzyme name (computationally predicted pathway/genome database)

Identifier: PWY-5147
Synonyms: stearoyl-ACP desaturation pathway
Pathway class: Oleate Biosynthesis
Part of: superpathway of fatty acid biosynthesis II (plant)
Linked pathways: a stearoyl-[acp] -> stearate biosynthesis II (bacteria and plants)
Evidence in the reference record: computational

Summary (from the reference record of this pathway):
In most plants, the primary products of the fatty acid biosynthesis pathway (fatty acid elongation -- saturated) are palmitoyl-ACP (16:0-ACP) and stearoyl-ACP (18:0-ACP) which give rise to the two commonly found saturated fatty acids palmitate (16:0) and stearate (18:0) respectively. In addition to saturated fatty acids, plants also produce a large amount of unsaturated fatty acids such as 16:1, 16:2, 16:3, 18:1, 18:2, and 18:3. Stearoyl-ACP desaturase (a delta9 desaturase) is ubiquitous to plants. It introduces the first double bond to stearoyl-ACP in generating oleoyl-ACP (18:1-ACP) which gives rise to oleate (18:1), the most common mono-unsaturated fatty acid. After free oleate and palmitate have been incorporated into lipids, additional double bounds are inserted to give rise to 16:1, 16:2, 16:3, 18:2, and 18:3 unsaturated fatty acids (glycolipid desaturation, phospholipid desaturation).

Steps:
1. a stearoyl-[acp] + 2 reduced ferredoxin [iron-sulfur] cluster + dioxygen + 2 H+ => an oleoyl-[acp] + 2 oxidized ferredoxin [iron-sulfur] cluster + 2 H2O (EC 1.14.19.2; RXN-7903)
   enzyme: stearoyl-[acyl-carrier-protein] 9-desaturase, encoded by Ca_13968, Ca_16824, Ca_10271
2. an oleoyl-[acp] + H2O => a soluble [acyl-carrier protein] + oleate + H+ (EC 3.1.2.14; 3.1.2.14-RXN)
   enzyme: Oleoyl-[acyl-carrier-protein] hydrolase, encoded by Ca_05488, Ca_14809, Ca_26404, Ca_28696, Ca_10617, Ca_10681, Ca_21614
3. oleate + coenzyme A + ATP => oleoyl-CoA + AMP + diphosphate (EC 6.2.1.3; RXN-9644)
   enzyme: acyl-CoA synthetase, encoded by Ca_13656, Ca_19877, Ca_13853, Ca_07152, Ca_26385, Ca_15598, Ca_27376, Ca_09811, Ca_09914, Ca_29298, Ca_10534, Ca_10800, Ca_22509

Genes (23): Ca_13968, Ca_16824, Ca_10271, Ca_05488, Ca_14809, Ca_26404, Ca_28696, Ca_10617, Ca_10681, Ca_21614, Ca_13656, Ca_19877, Ca_13853, Ca_07152, Ca_26385, Ca_15598, Ca_27376, Ca_09811, Ca_09914, Ca_29298, Ca_10534, Ca_10800, Ca_22509
